Pentose phosphate pathway in Pectobacterium atrosepticum SCRI1043

Class: Carbohydrate degradation. Proteins placed by automatic annotation (unreviewed entries).

Sub-pathway: D-ribulose 5-phosphate from D-glucose 6-phosphate (oxidative stage)
Step 1 of 3: glucose-6-phosphate dehydrogenase (NADP(+)) (EC 1.1.1.49); glucose-6-phosphate dehydrogenase [NAD(P)(+)] (EC 1.1.1.363). Genes: zwf (ECA2479, Q6D4B4)
  D-glucose 6-phosphate + NADP(+) = 6-phospho-D-glucono-1,5-lactone + NADPH + H(+) [RHEA:15841]
Step 3 of 3: phosphogluconate dehydrogenase (NADP(+)-dependent, decarboxylating) (EC 1.1.1.44). Genes: gnd (ECA1444, Q6D781)
  6-phospho-D-gluconate + NADP(+) = D-ribulose 5-phosphate + CO2 + NADPH [RHEA:10116]
